Protein modification > phosphorylation > TKL protein kinase superfamily > RLCK-IX receptor-like protein kinase families
Coffea canephora, MapMan bin assignment (PLAZA 5.0)

Identifier: 18.4.1.39
Parent bin: Protein modification > phosphorylation > TKL protein kinase superfamily
Child terms with annotated genes: Protein modification > phosphorylation > TKL protein kinase superfamily > RLCK-IX receptor-like protein kinase families > receptor-like protein kinase (RLCK-IXa) (2); Protein modification > phosphorylation > TKL protein kinase superfamily > RLCK-IX receptor-like protein kinase families > receptor-like protein kinase (RLCK-IXb) (10)

Protein modification > phosphorylation > TKL protein kinase superfamily > RLCK-IX receptor-like protein kinase families > receptor-like protein kinase (RLCK-IXa) (2):
Cc03_g02130 Cc07_g01380

Protein modification > phosphorylation > TKL protein kinase superfamily > RLCK-IX receptor-like protein kinase families > receptor-like protein kinase (RLCK-IXb) (10):
- Cc02_g02710
- Cc02_g38070
- Cc04_g01630
- Cc09_g02160
- Cc02_g04620
- Cc00_g00130
- Cc06_g11690
- Cc00_g03660
- Cc08_g10940
- Cc01_g12780
